Nicotinate and nicotinamide metabolism in [Clostridium] spiroforme (metagenomic species pangenome msp_0883)
Subsystem of Gut microbiome atlas model msp_0883, a genome-scale metabolic model of [Clostridium] spiroforme (metagenomic species pangenome msp_0883). It holds 16 reactions.
The model file names no subsystems; reactions are grouped by the subsystem or pathway that their identifiers have in BiGG, VMH, KEGG or MetaCyc, so a group may be only a fragment of its pathway.

1. ATP:NAD+ 2'-phosphotransferase, EC 2.7.1.23
   ATP + NAD → NADP + ADP  (cytosol)

2. ATP:nicotinamide-nucleotide adenylyltransferase, EC 2.7.7.1, 2.7.7.18
   ATP + Nicotinamide ribonucleotide ⇌ NAD + PPi  (cytosol)

3. L-aspartate oxidase, EC 1.4.3.16
   O2 + L-Aspartate → H2O2 + H+ + Iminoaspartate  (cytosol)

4. quinolinate synthase, EC 2.5.1.72
   Glycerone-phosphate + Iminoaspartate → 2 H2O + Phosphate + H+ + Quinolinate  (cytosol)

5. Nicotinate-nucleotide:pyrophosphate phosphoribosyltransferase, EC 2.4.2.19
   CO2 + PPi + Nicotinate ribonucleotide ⇌ 2 H+ + PRPP + Quinolinate  (cytosol)

6. Nicotinate D-ribonucleotide:pyrophosphate phosphoribosyltransferase, EC 2.4.2.11
   PPi + Nicotinate ribonucleotide ⇌ H+ + PRPP + Niacin  (cytosol)

7. Nicotinate D-ribonucleoside:orthophosphate ribosyltransferase, EC 2.4.2.1
   Phosphate + Nicotinate D-ribonucleoside ⇌ Niacin + Ribose 1-phosphate  (cytosol)

8. N-Ribosylnicotinamide:orthophosphate ribosyltransferase, EC 2.4.2.1
   Phosphate + N-Ribosylnicotinamide ⇌ Nicotinamide + Ribose 1-phosphate  (cytosol)

9. Nicotinamide amidohydrolase, EC 3.5.1.19
   H2O + Nicotinamide → NH3 + Niacin  (cytosol)

10. Nicotinamide-D-ribonucleotide amidohydrolase, EC 3.5.1.42
   H2O + Nicotinamide ribonucleotide → NH3 + Nicotinate ribonucleotide  (cytosol)

11. ATP:nicotinamide-nucleotide adenylyltransferase, EC 2.7.7.1, 2.7.7.18
   ATP + Nicotinate ribonucleotide ⇌ PPi + Deamido-NAD  (cytosol)

12. Deamido-NAD+:L-glutamine amido-ligase (AMP-forming), EC 6.3.5.1
   H2O + ATP + L-Glutamine + Deamido-NAD → NAD + PPi + AMP + L-Glutamate  (cytosol)

13. Nicotinate D-ribonucleotide phosphohydrolase, EC 3.1.3.5
   H2O + Nicotinate ribonucleotide → Phosphate + H+ + Nicotinate D-ribonucleoside  (cytosol)

14. Nicotinamide ribonucleotide phosphohydrolase, EC 3.1.3.5
   H2O + Nicotinamide ribonucleotide → Phosphate + H+ + N-Ribosylnicotinamide  (cytosol)

15. N-Ribosylnicotinamide ribohydrolase, EC 3.2.2.1
   H2O + N-Ribosylnicotinamide → H+ + D-Ribose + Nicotinamide  (cytosol)

16. 2,3-Dimethylmalate hydro-lyase, EC 4.2.1.85
   2,3-Dimethylmalate ⇌ H2O + Dimethylmaleic acid  (cytosol)